N-glycan degradation in Pseudozyma hubeiensis SY62

Class: Glycan metabolism. Proteins placed by automatic annotation (unreviewed entries).

Other members. Genes: PHSY_000583 (R9NWZ0)
